(R)-pantothenate biosynthesis in Kineothrix alysoides

Class: Cofactor biosynthesis. Proteins placed by automatic annotation (unreviewed entries).

Sub-pathway: (R)-pantoate from 3-methyl-2-oxobutanoate
Step 1 of 2: 3-methyl-2-oxobutanoate hydroxymethyltransferase (EC 2.1.2.11). Genes: panB (EDD76_111153, A0A4R1QRZ9)
  (6R)-5,10-methylene-5,6,7,8-tetrahydrofolate + 3-methyl-2-oxobutanoate + H2O = 2-dehydropantoate + (6S)-5,6,7,8-tetrahydrofolate [RHEA:11824]

Sub-pathway: beta-alanine from L-aspartate
Step 1 of 1: aspartate 1-decarboxylase (EC 4.1.1.11). Genes: panD (EDD76_111151, A0A4R1QT29)
  L-aspartate + H(+) = beta-alanine + CO2 [RHEA:19497]

Sub-pathway: (R)-pantothenate from (R)-pantoate and beta-alanine
Step 1 of 1: pantoate--beta-alanine ligase (AMP-forming) (EC 6.3.2.1). Genes: panC (EDD76_111152, A0A4R1QS57)
  (R)-pantoate + beta-alanine + ATP = (R)-pantothenate + AMP + diphosphate + H(+) [RHEA:10912]
